Glyoxylate and dicarboxylate metabolism - Basilea psittacipulmonis
KEGG pathway bpsi00630
Organism: Basilea psittacipulmonis (Prokaryotes > Bacteria > Betaproteobacteria > Basilea)
Genes are placed on KEGG's reference pathway by orthology. The organism may not use every step.
Class: Metabolism > Carbohydrate metabolism

## Glyoxylate cycle (module M00012, complete in this genome)
Step 1: Acetyl-CoA + Oxaloacetate <=> Citrate. Citrate + CoA <=> Acetyl-CoA + H2O + Oxaloacetate (R00351, EC 2.3.3.1, 2.3.3.5). Catalysed by citrate synthase: gltA (IX83_01790); 2-methylcitrate synthase: IX83_00610.
Step 2: Citrate <=> cis-Aconitate. Citrate <=> cis-Aconitate + H2O (R01325, EC 4.2.1.3). Catalysed by aconitate hydratase 2 / 2-methylisocitrate dehydratase: IX83_07795.
Step 3: cis-Aconitate <=> Isocitrate. Isocitrate <=> cis-Aconitate + H2O (R01900, EC 4.2.1.3). Catalysed by aconitate hydratase 2 / 2-methylisocitrate dehydratase: IX83_07795.
Step 4: Isocitrate => Glyoxylate. Isocitrate <=> Succinate + Glyoxylate (R00479, EC 4.1.3.1). Catalysed by isocitrate/methylisocitrate lyase: IX83_07320.
Step 5: Acetyl-CoA + Glyoxylate <=> (S)-Malate. (S)-Malate + CoA <=> Acetyl-CoA + H2O + Glyoxylate (R00472, EC 2.3.3.9). Catalysed by malate synthase: IX83_07315.
Step 6: (S)-Malate <=> Oxaloacetate. (S)-Malate + NAD+ <=> Oxaloacetate + NADH + H+ (R00342, EC 1.1.1.37). Catalysed by malate dehydrogenase: IX83_01755.

## Further reactions
2-Phosphoglycolate => Glycolate. 2-Phosphoglycolate + H2O <=> Glycolate + Orthophosphate (R01334, EC 3.1.3.18). Catalysed by phosphoglycolate phosphatase: IX83_01325, IX83_03310.
Hydrogen peroxide => Oxygen. 2 Hydrogen peroxide <=> Oxygen + 2 H2O (R00009, EC 1.11.1.6). Catalysed by catalase: IX83_00110.
Glyoxylate + L-Glutamate => 2-Oxoglutarate + Glycine. Glycine + 2-Oxoglutarate <=> Glyoxylate + L-Glutamate (R00372, EC 2.6.1.-). Catalysed by 2-aminoadipate transaminase: IX83_07900.
Glyoxylate => Glycine. L-Alanine + Glyoxylate <=> Pyruvate + Glycine (R00369, EC 2.6.1.-). Catalysed by 2-aminoadipate transaminase: IX83_07900.
Glycine => L-Serine. 5,10-Methylenetetrahydrofolate + Glycine + H2O <=> Tetrahydrofolate + L-Serine (R00945, EC 2.1.2.1). Catalysed by glycine hydroxymethyltransferase: glyA (IX83_02730).
Glycine => Ammonia. Glycine + Tetrahydrofolate + NAD+ <=> 5,10-Methylenetetrahydrofolate + Ammonia + CO2 + NADH + H+ (R01221, EC 1.4.1.27). Catalysed by glycine cleavage system P protein (glycine dehydrogenase): IX83_03860; dihydrolipoyl dehydrogenase: IX83_01985, IX83_04245; glycine cleavage system T protein (aminomethyltransferase): gcvT (IX83_03850); glycine cleavage system H protein: IX83_03855.
Formate <=> CO2. Formate + NAD+ <=> H+ + CO2 + NADH (R00519, EC 1.17.1.9). Catalysed by formate dehydrogenase major subunit: IX83_04730; formate dehydrogenase iron-sulfur subunit: IX83_04725; formate dehydrogenase subunit gamma: IX83_04720.
Acetate => Acetyl-CoA. ATP + Acetate + CoA <=> AMP + Diphosphate + Acetyl-CoA (R00235, EC 6.2.1.1). Catalysed by acetyl-CoA synthetase: IX83_02465.

## Modules complete in this genome
Glyoxylate cycle (M00012)
Glycine cleavage system (M00621)
